Path2Models BMID000000140318: Streptomycin biosynthesis
Organism: Brachyspira intermedia (strain ATCC 51140 / PWS/A)
6 reactions and 8 genes.
The model assigns no subsystems; reactions are grouped by the KEGG pathway of their KEGG reaction, so a group may be only a fragment of its pathway. Arrows are two-way because the pipeline did not curate directions.

reaction | equation | compartment | EC | gene rule | PMID
MNXR2720_i: ATP:D-glucose 6-phosphotransferase | H(+) + beta-D-glucose 6-phosphate(2-) + ADP <=> ATP + D-glucopyranose | intracellular | 2.7.1.1, 2.7.1.2 | BINT_RS06905 [Bint_1393] | -
MNXR3546_i: 1D-myo-Inositol 3-phosphate phosphohydrolase | H2O + 1D-myo-inositol 3-phosphate(2-) <=> myo-inositol + phosphate | intracellular | 3.1.3.25 | BINT_RS08335 [Bint_1689] | -
MNXR19172_i: dTDP-6-deoxy-L-talose:NADP+ 4-oxidoreductase | H(+) + dTDP-4-dehydro-6-deoxy-L-mannose(2-) + NADPH <=> NADP(+) + dTDP-6-deoxy-beta-L-mannose | intracellular | 1.1.1.133, 1.1.1.134 | rfbD [Bint_1726] | -
MNXR20325_i: dTDP-4-dehydro-6-deoxy-D-glucose 3,5-epimerase | dTDP-4-dehydro-6-deoxy-L-mannose(2-) <=> dTDP-4-dehydro-6-deoxy-alpha-D-glucose | intracellular | 5.1.3.13 | rfbC [Bint_1727] | -
MNXR5009_i: dTDPglucose 4,6-hydro-lyase | H2O + dTDP-4-dehydro-6-deoxy-alpha-D-glucose <=> dTDP-alpha-D-glucose | intracellular | 4.2.1.46 | BINT_RS00135 [Bint_0028] or BINT_RS07165 [Bint_1449] or rfbB [Bint_1722] | -
MNXR31449_i: dTTP:alpha-D-glucose-1-phosphate thymidylyltransferase | H(+) + diphosphate(3-) + dTDP-alpha-D-glucose <=> H(+) + dTTP(3-) + alpha-D-glucose 1-phosphate(2-) | intracellular | 2.7.7.24, 2.7.7.33 | BINT_RS12030 [Bint_2446] | -